Cationic antimicrobial peptide (CAMP) resistance - Syntrophothermus lipocalidus
KEGG pathway slp01503
Organism: Syntrophothermus lipocalidus (Prokaryotes > Bacteria > Clostridia > Syntrophothermus)
Genes are placed on KEGG's reference pathway by orthology. The organism may not use every step.
Class: Human Diseases > Drug resistance: antimicrobial

Interactions and regulation (reference wiring, genes placed by orthology):
  Key: -> activation, -| inhibition, => induced expression, =| repressed expression, --- binding, -+- dissociation, ..> indirect effect, -/- lost interaction, ... state change.
  Slip_1957 [acrA] --- Slip_1956 [acrB]

Genes:
  Slip_0268: cell wall hydrolase/autolysin [K01448; EC 3.5.1.28]
  Slip_2200: N-acetylmuramoyl-L-alanine amidase CwlD [K01448; EC 3.5.1.28]
  Slip_1116: HtrA2 peptidase [K04771; EC 3.4.21.107]
  Slip_1311: peptidase S1 and S6 chymotrypsin/Hap [K04771; EC 3.4.21.107]
  Slip_1957: efflux transporter, RND family, MFP subunit [K03585]
  Slip_1956: acriflavin resistance protein [K18138]
